altered lipoprotein metabolic pathway
Rattus rattus, Rat Genome Database Pathway Ontology annotations

Those lipoprotein metabolic pathways that deviate from what their normal course should be. Aberrant lipoprotein metabolic pathways, alone or in combination with other pathways underlie several diseases.

Identifier: PW:0000484
Parent terms: is a lipoprotein metabolic pathway; is a altered lipid metabolic pathway
Child terms with annotated genes: altered reverse cholesterol transport pathway (1)
Evidence codes: ISO sequence orthology

Genes annotated directly (7):
- Apoa1 (apolipoprotein A1): ISO PMID:16011471
- Apoa4 (apolipoprotein A4): ISO PMID:16011471
- Apob (apolipoprotein B): ISO PMID:16011471
- Apoc1 (apolipoprotein C1): ISO PMID:10073946
- Apoc2 (apolipoprotein C2): ISO PMID:10073946
- Apoc3 (apolipoprotein C3): ISO PMID:10073946
- Apoe (apolipoprotein E): ISO PMID:16011471

Further genes annotated to more specific terms (1):
Abca1
